L-proline degradation into L-glutamate in Rubrivirga marina

Class: Amino-acid degradation. Proteins placed by automatic annotation (unreviewed entries).

Sub-pathway: L-glutamate from L-proline
Step 1 of 2: proline dehydrogenase (EC 1.5.5.2). Genes: BSZ37_04820 (A0A271IX92)
  L-proline + a quinone = (S)-1-pyrroline-5-carboxylate + a quinol + H(+) [RHEA:23784]
Step 2 of 2: L-glutamate gamma-semialdehyde dehydrogenase (EC 1.2.1.88). Genes: BSZ37_13190 (A0A271J1U2)
  L-glutamate 5-semialdehyde + NAD(+) + H2O = L-glutamate + NADH + 2 H(+) [RHEA:30235]
